L-isoleucine biosynthesis in Samsonia erythrinae

Class: Amino-acid biosynthesis. Proteins placed by automatic annotation (unreviewed entries).

Sub-pathway: 2-oxobutanoate from L-threonine
Step 1 of 1: threonine ammonia-lyase (EC 4.3.1.19). Genes: ilvA (EDC54_10713, A0A4R3VPB4)
  L-threonine = 2-oxobutanoate + NH4(+) [RHEA:22108]

Sub-pathway: L-isoleucine from 2-oxobutanoate
Step 1 of 4: acetolactate synthase (EC 2.2.1.6). Genes: EDC54_106127 (A0A4R3VIJ2), EDC54_1079 (A0A4R3VKJ9), EDC54_106143 (A0A4R3VNC2), EDC54_106126 (A0A4R3VQ88), EDC54_106144 (A0A4V2VT95)
  2 pyruvate + H(+) = (2S)-2-acetolactate + CO2 [RHEA:25249]
Step 2 of 4: ketol-acid reductoisomerase (NADP(+)) (EC 1.1.1.86); ketol-acid reductoisomerase [NAD(P)(+)] (EC 1.1.1.383). Genes: ilvC (EDC54_10720, A0A4R3VM64)
  (2R)-2,3-dihydroxy-3-methylbutanoate + NADP(+) = (2S)-2-acetolactate + NADPH + H(+) [RHEA:22068]
  (2R,3R)-2,3-dihydroxy-3-methylpentanoate + NADP(+) = (S)-2-ethyl-2-hydroxy-3-oxobutanoate + NADPH + H(+) [RHEA:13493]
Step 3 of 4: dihydroxy-acid dehydratase (EC 4.2.1.9). Genes: ilvD (EDC54_10712, A0A4R3VM84)
  (2R)-2,3-dihydroxy-3-methylbutanoate = 3-methyl-2-oxobutanoate + H2O [RHEA:24809]
  (2R,3R)-2,3-dihydroxy-3-methylpentanoate = (S)-3-methyl-2-oxopentanoate + H2O [RHEA:27694]
Step 4 of 4: branched-chain-amino-acid transaminase (EC 2.6.1.42). Genes: ilvE (EDC54_10711, A0A4R3VL88)
  L-leucine + 2-oxoglutarate = 4-methyl-2-oxopentanoate + L-glutamate [RHEA:18321]
  L-valine + 2-oxoglutarate = 3-methyl-2-oxobutanoate + L-glutamate [RHEA:24813]
  L-isoleucine + 2-oxoglutarate = (S)-3-methyl-2-oxopentanoate + L-glutamate [RHEA:24801]
